Phenylacetate degradation in Gordonibacter pamelaeae

Class: Aromatic compound metabolism. Proteins placed by automatic annotation (unreviewed entries).

Member: phenylacetate--CoA ligase (EC 6.2.1.30). Genes: C1877_11200 (A0A369LWA4), C1877_11235 (A0A369LXU7)
  2-phenylacetate + ATP + CoA = phenylacetyl-CoA + AMP + diphosphate [RHEA:20956]
